Alpha-ribazole biosynthesis in Sulfitobacter delicatus

Class: Nucleoside biosynthesis. Proteins placed by automatic annotation (unreviewed entries).

Sub-pathway: alpha-ribazole from 5,6-dimethylbenzimidazole
Step 1 of 2: nicotinate-nucleotide--dimethylbenzimidazole phosphoribosyltransferase (EC 2.4.2.21). Genes: cobT (SAMN04489759_103124, A0A1G7NTX3)
  5,6-dimethylbenzimidazole + nicotinate beta-D-ribonucleotide = alpha-ribazole 5'-phosphate + nicotinate + H(+) [RHEA:11196]
